ORGLA01G0294900 targets (part 6 of 10)
Oryza glaberrima, PlantRegMap

Genes with the motif in their promoter, continued:
ORGLA03G0349700, ORGLA03G0349800, ORGLA03G0349900, ORGLA03G0350200, ORGLA03G0350300, ORGLA03G0350400, ORGLA03G0350500, ORGLA03G0350700, ORGLA03G0350800, ORGLA03G0350900, ORGLA03G0351200, ORGLA03G0351300, ORGLA03G0351700, ORGLA03G0351800, ORGLA03G0352000, ORGLA03G0352400, ORGLA03G0352600, ORGLA03G0352700, ORGLA03G0352800, ORGLA03G0353800, ORGLA03G0354400, ORGLA03G0355200, ORGLA03G0355500, ORGLA03G0355700, ORGLA03G0356000,
ORGLA03G0356200, ORGLA03G0356300, ORGLA03G0356500, ORGLA03G0356700, ORGLA03G0356800, ORGLA03G0356900, ORGLA03G0357000, ORGLA03G0357200, ORGLA03G0357300, ORGLA03G0357500, ORGLA03G0357700, ORGLA03G0357800, ORGLA03G0358000, ORGLA03G0358200, ORGLA03G0358400, ORGLA03G0358700, ORGLA03G0358800, ORGLA03G0359000, ORGLA03G0359400, ORGLA03G0359600, ORGLA03G0359800, ORGLA03G0359900, ORGLA03G0360000, ORGLA03G0360100, ORGLA03G0360300,
ORGLA03G0360400, ORGLA03G0360500, ORGLA03G0360600, ORGLA03G0360700, ORGLA03G0361200, ORGLA03G0361300, ORGLA03G0361400, ORGLA03G0361500, ORGLA03G0361600, ORGLA03G0361700, ORGLA03G0361800, ORGLA03G0362300, ORGLA03G0362500, ORGLA03G0363100, ORGLA03G0363200, ORGLA03G0363800, ORGLA03G0364500, ORGLA03G0364700, ORGLA03G0364800, ORGLA03G0364900, ORGLA03G0365200, ORGLA03G0365500, ORGLA03G0365600, ORGLA03G0365700, ORGLA03G0365800,
ORGLA03G0366100, ORGLA03G0366300, ORGLA03G0366400, ORGLA03G0366700, ORGLA03G0366900, ORGLA03G0367000, ORGLA03G0367200, ORGLA03G0367300, ORGLA03G0367700, ORGLA03G0367800, ORGLA03G0368100, ORGLA03G0368400, ORGLA03G0368600, ORGLA03G0368700, ORGLA03G0368900, ORGLA03G0369500, ORGLA03G0370000, ORGLA03G0370200, ORGLA03G0370300, ORGLA03G0370400, ORGLA03G0370700, ORGLA03G0370800, ORGLA03G0370900, ORGLA03G0371000, ORGLA03G0371200,
ORGLA03G0371600, ORGLA03G0372000, ORGLA03G0372400, ORGLA03G0372800, ORGLA03G0373400, ORGLA03G0374400, ORGLA03G0374600, ORGLA03G0374700, ORGLA03G0374900, ORGLA03G0375200, ORGLA03G0375300, ORGLA03G0375400, ORGLA03G0375500, ORGLA03G0376000, ORGLA03G0376100, ORGLA03G0376200, ORGLA03G0376400, ORGLA03G0376900, ORGLA03G0377400, ORGLA03G0377600, ORGLA03G0377800, ORGLA03G0378500, ORGLA03G0379000, ORGLA03G0379100, ORGLA03G0379700,
ORGLA03G0379800, ORGLA03G0379900, ORGLA03G0380000, ORGLA03G0380100, ORGLA03G0381000, ORGLA03G0381200, ORGLA03G0382600, ORGLA03G0382700, ORGLA03G0383200, ORGLA03G0383300, ORGLA03G0384100, ORGLA03G0384600, ORGLA03G0385000, ORGLA03G0385500, ORGLA03G0385600, ORGLA03G0385900, ORGLA03G0386000, ORGLA03G0386400, ORGLA03G0386500, ORGLA03G0386700, ORGLA03G0386800, ORGLA03G0387200, ORGLA03G0387600, ORGLA03G0388100, ORGLA03G0388200,
ORGLA03G0388300, ORGLA03G0389100, ORGLA03G0389300, ORGLA03G0389400, ORGLA03G0389500, ORGLA03G0390100, ORGLA03G0390200, ORGLA03G0390400, ORGLA03G0390500, ORGLA03G0390700, ORGLA03G0390800, ORGLA03G0391100, ORGLA03G0391400, ORGLA03G0391500, ORGLA03G0391900, ORGLA03G0392100, ORGLA03G0392900, ORGLA03G0393500, ORGLA03G0393600, ORGLA03G0401100, ORGLA03G0401400, ORGLA03G0401500, ORGLA03G0401700, ORGLA03G0402000, ORGLA03G0402300,
ORGLA03G0403400, ORGLA03G0403600, ORGLA03G0403700, ORGLA03G0403800, ORGLA03G0403900, ORGLA03G0404400, ORGLA03G0404500, ORGLA03G0404700, ORGLA03G0404900, ORGLA03G0405000, ORGLA03G0405300, ORGLA03G0405400, ORGLA03G0405700, ORGLA03G0405800, ORGLA03G0405900, ORGLA03G0406100, ORGLA03G0406400, ORGLA03G0407300, ORGLA03G0407400, ORGLA03G0407500, ORGLA03G0407900, ORGLA03G0408000, ORGLA03G0408200, ORGLA03G0408300, ORGLA03G0408500,
ORGLA03G0408600, ORGLA03G0408800, ORGLA03G0408900, ORGLA03G0409000, ORGLA03G0409300, ORGLA03G0409500, ORGLA03G0409700, ORGLA03G0409800, ORGLA03G0410400, ORGLA03G0410700, ORGLA03G0410900, ORGLA03G0411500, ORGLA03G0411800, ORGLA03G0412100, ORGLA03G0412400, ORGLA03G0412800, ORGLA03G0413000, ORGLA03G0413100, ORGLA03G0413300, ORGLA03G0413400, ORGLA03G0413700, ORGLA03G0414000, ORGLA03G0414300, ORGLA03G0415000, ORGLA03G0415500,
ORGLA03G0415600, ORGLA03G0416000, ORGLA03G0416300, ORGLA03G0416600, ORGLA03G0416700, ORGLA03G0417100, ORGLA03G0417400, ORGLA04G0000100, ORGLA04G0000300, ORGLA04G0001000, ORGLA04G0001100, ORGLA04G0001300, ORGLA04G0002000, ORGLA04G0002500, ORGLA04G0003400, ORGLA04G0004500, ORGLA04G0004600, ORGLA04G0004900, ORGLA04G0005000, ORGLA04G0005100, ORGLA04G0005200, ORGLA04G0005300, ORGLA04G0006200, ORGLA04G0006400, ORGLA04G0006500,
ORGLA04G0006600, ORGLA04G0006900, ORGLA04G0007000, ORGLA04G0007300, ORGLA04G0007400, ORGLA04G0007500, ORGLA04G0007600, ORGLA04G0007700, ORGLA04G0008000, ORGLA04G0008200, ORGLA04G0009500, ORGLA04G0009600, ORGLA04G0010300, ORGLA04G0010500, ORGLA04G0011200, ORGLA04G0011300, ORGLA04G0011400, ORGLA04G0011900, ORGLA04G0012000, ORGLA04G0012700, ORGLA04G0012900, ORGLA04G0013000, ORGLA04G0013100, ORGLA04G0013500, ORGLA04G0015400,
ORGLA04G0015600, ORGLA04G0015800, ORGLA04G0016100, ORGLA04G0016700, ORGLA04G0017000, ORGLA04G0017100, ORGLA04G0017200, ORGLA04G0017600, ORGLA04G0017700, ORGLA04G0018100, ORGLA04G0018700, ORGLA04G0018900, ORGLA04G0019400, ORGLA04G0019600, ORGLA04G0019800, ORGLA04G0020000, ORGLA04G0020100, ORGLA04G0020200, ORGLA04G0021200, ORGLA04G0021600, ORGLA04G0021700, ORGLA04G0021800, ORGLA04G0022100, ORGLA04G0022800, ORGLA04G0023000,
ORGLA04G0024600, ORGLA04G0025600, ORGLA04G0025700, ORGLA04G0026400, ORGLA04G0026800, ORGLA04G0027000, ORGLA04G0027200, ORGLA04G0028100, ORGLA04G0029100, ORGLA04G0029400, ORGLA04G0030000, ORGLA04G0030300, ORGLA04G0030400, ORGLA04G0030600, ORGLA04G0030700, ORGLA04G0030900, ORGLA04G0031000, ORGLA04G0031400, ORGLA04G0031600, ORGLA04G0031700, ORGLA04G0032900, ORGLA04G0033600, ORGLA04G0033800, ORGLA04G0034100, ORGLA04G0034300,
ORGLA04G0034400, ORGLA04G0034800, ORGLA04G0035100, ORGLA04G0035400, ORGLA04G0035500, ORGLA04G0035700, ORGLA04G0036100, ORGLA04G0037200, ORGLA04G0038000, ORGLA04G0038200, ORGLA04G0038300, ORGLA04G0038600, ORGLA04G0038900, ORGLA04G0039100, ORGLA04G0039300, ORGLA04G0039600, ORGLA04G0040200, ORGLA04G0041200, ORGLA04G0041300, ORGLA04G0042300, ORGLA04G0042400, ORGLA04G0042500, ORGLA04G0043100, ORGLA04G0043300, ORGLA04G0044000,
ORGLA04G0044300, ORGLA04G0044900, ORGLA04G0045000, ORGLA04G0045200, ORGLA04G0045400, ORGLA04G0045500, ORGLA04G0045800, ORGLA04G0046000, ORGLA04G0046300, ORGLA04G0047000, ORGLA04G0047100, ORGLA04G0047200, ORGLA04G0047300, ORGLA04G0047600, ORGLA04G0047800, ORGLA04G0048200, ORGLA04G0048700, ORGLA04G0048800, ORGLA04G0049000, ORGLA04G0049100, ORGLA04G0049200, ORGLA04G0049500, ORGLA04G0049800, ORGLA04G0050000, ORGLA04G0050100,
ORGLA04G0050200, ORGLA04G0050300, ORGLA04G0050700, ORGLA04G0051400, ORGLA04G0052100, ORGLA04G0052400, ORGLA04G0052900, ORGLA04G0053000, ORGLA04G0053400, ORGLA04G0054000, ORGLA04G0054100, ORGLA04G0054200, ORGLA04G0055100, ORGLA04G0055900, ORGLA04G0056400, ORGLA04G0056900, ORGLA04G0057100, ORGLA04G0057300, ORGLA04G0057600, ORGLA04G0057900, ORGLA04G0058400, ORGLA04G0059700, ORGLA04G0059800, ORGLA04G0059900, ORGLA04G0060000,
ORGLA04G0060200, ORGLA04G0060800, ORGLA04G0062200, ORGLA04G0062600, ORGLA04G0063400, ORGLA04G0064600, ORGLA04G0065500, ORGLA04G0067500, ORGLA04G0067600, ORGLA04G0067900, ORGLA04G0068200, ORGLA04G0068300, ORGLA04G0068400, ORGLA04G0068500, ORGLA04G0068700, ORGLA04G0068900, ORGLA04G0069000, ORGLA04G0069200, ORGLA04G0069700, ORGLA04G0069800, ORGLA04G0070100, ORGLA04G0070300, ORGLA04G0070400, ORGLA04G0070700, ORGLA04G0071500,
ORGLA04G0071700, ORGLA04G0071800, ORGLA04G0071900, ORGLA04G0072000, ORGLA04G0072200, ORGLA04G0072300, ORGLA04G0072400, ORGLA04G0072600, ORGLA04G0073100, ORGLA04G0073400, ORGLA04G0073500, ORGLA04G0073600, ORGLA04G0073700, ORGLA04G0074300, ORGLA04G0074800, ORGLA04G0075500, ORGLA04G0075800, ORGLA04G0075900, ORGLA04G0076000, ORGLA04G0076100, ORGLA04G0076500, ORGLA04G0077300, ORGLA04G0077400, ORGLA04G0077500, ORGLA04G0077700,
ORGLA04G0077800, ORGLA04G0077900, ORGLA04G0078000, ORGLA04G0078800, ORGLA04G0078900, ORGLA04G0079100, ORGLA04G0079200, ORGLA04G0079600, ORGLA04G0079900, ORGLA04G0080200, ORGLA04G0080400, ORGLA04G0080600, ORGLA04G0080700, ORGLA04G0080900, ORGLA04G0081100, ORGLA04G0081300, ORGLA04G0082200, ORGLA04G0082500, ORGLA04G0082800, ORGLA04G0083200, ORGLA04G0083300, ORGLA04G0083400, ORGLA04G0084600, ORGLA04G0084800, ORGLA04G0085100,
ORGLA04G0085400, ORGLA04G0085500, ORGLA04G0085600, ORGLA04G0086100, ORGLA04G0087000, ORGLA04G0087100, ORGLA04G0087200, ORGLA04G0088600, ORGLA04G0088800, ORGLA04G0088900, ORGLA04G0089500, ORGLA04G0089600, ORGLA04G0089700, ORGLA04G0089900, ORGLA04G0090200, ORGLA04G0090500, ORGLA04G0090600, ORGLA04G0090800, ORGLA04G0091100, ORGLA04G0091200, ORGLA04G0091300, ORGLA04G0091500, ORGLA04G0091800, ORGLA04G0092100, ORGLA04G0092200,
ORGLA04G0092300, ORGLA04G0092600, ORGLA04G0092800, ORGLA04G0093600, ORGLA04G0094700, ORGLA04G0094900, ORGLA04G0095200, ORGLA04G0095300, ORGLA04G0095500, ORGLA04G0095800, ORGLA04G0096000, ORGLA04G0096200, ORGLA04G0096300, ORGLA04G0096600, ORGLA04G0096800, ORGLA04G0097100, ORGLA04G0097400, ORGLA04G0097700, ORGLA04G0097800, ORGLA04G0098000, ORGLA04G0098100, ORGLA04G0098200, ORGLA04G0098600, ORGLA04G0098700, ORGLA04G0098800,
ORGLA04G0099000, ORGLA04G0099100, ORGLA04G0099300, ORGLA04G0099400, ORGLA04G0099500, ORGLA04G0099700, ORGLA04G0099800, ORGLA04G0099900, ORGLA04G0100100, ORGLA04G0100300, ORGLA04G0100400, ORGLA04G0100500, ORGLA04G0100800, ORGLA04G0100900, ORGLA04G0101100, ORGLA04G0101300, ORGLA04G0102000, ORGLA04G0102100, ORGLA04G0102200, ORGLA04G0102300, ORGLA04G0102400, ORGLA04G0102900, ORGLA04G0103000, ORGLA04G0103100, ORGLA04G0103600,
ORGLA04G0104000, ORGLA04G0104100, ORGLA04G0104300, ORGLA04G0104400, ORGLA04G0104500, ORGLA04G0104600, ORGLA04G0104700, ORGLA04G0104800, ORGLA04G0104900, ORGLA04G0105100, ORGLA04G0105900, ORGLA04G0106500, ORGLA04G0106600, ORGLA04G0106700, ORGLA04G0106800, ORGLA04G0106900, ORGLA04G0107000, ORGLA04G0107200, ORGLA04G0107300, ORGLA04G0107700, ORGLA04G0107800, ORGLA04G0108000, ORGLA04G0108200, ORGLA04G0108400, ORGLA04G0108800,
ORGLA04G0108900, ORGLA04G0109500, ORGLA04G0109600, ORGLA04G0109700, ORGLA04G0109800, ORGLA04G0110500, ORGLA04G0110600, ORGLA04G0110900, ORGLA04G0111000, ORGLA04G0111300, ORGLA04G0112000, ORGLA04G0112300, ORGLA04G0112400, ORGLA04G0112600, ORGLA04G0112700, ORGLA04G0112800, ORGLA04G0113000, ORGLA04G0113100, ORGLA04G0113200, ORGLA04G0113900, ORGLA04G0114100, ORGLA04G0114200, ORGLA04G0114300, ORGLA04G0114500, ORGLA04G0114900,
ORGLA04G0115000, ORGLA04G0115300, ORGLA04G0115500, ORGLA04G0115600, ORGLA04G0116100, ORGLA04G0116300, ORGLA04G0116800, ORGLA04G0116900, ORGLA04G0117600, ORGLA04G0118000, ORGLA04G0118100, ORGLA04G0118500, ORGLA04G0118600, ORGLA04G0118800, ORGLA04G0118900, ORGLA04G0119000, ORGLA04G0119400, ORGLA04G0119500, ORGLA04G0119900, ORGLA04G0121000, ORGLA04G0121200, ORGLA04G0121400, ORGLA04G0121500, ORGLA04G0121700, ORGLA04G0121800,
ORGLA04G0122100, ORGLA04G0122200, ORGLA04G0122600, ORGLA04G0122700, ORGLA04G0122900, ORGLA04G0123600, ORGLA04G0123900, ORGLA04G0124200, ORGLA04G0124500, ORGLA04G0124600, ORGLA04G0124700, ORGLA04G0124800, ORGLA04G0124900, ORGLA04G0125400, ORGLA04G0126100, ORGLA04G0126300, ORGLA04G0126400, ORGLA04G0126800, ORGLA04G0126900, ORGLA04G0127900, ORGLA04G0128000, ORGLA04G0128100, ORGLA04G0128200, ORGLA04G0128300, ORGLA04G0128400,
ORGLA04G0128700, ORGLA04G0129700, ORGLA04G0129800, ORGLA04G0129900, ORGLA04G0130000, ORGLA04G0130200, ORGLA04G0130300, ORGLA04G0130600, ORGLA04G0131000, ORGLA04G0131200, ORGLA04G0131400, ORGLA04G0131700, ORGLA04G0131800, ORGLA04G0131900, ORGLA04G0132200, ORGLA04G0132300, ORGLA04G0132400, ORGLA04G0132500, ORGLA04G0132800, ORGLA04G0133000, ORGLA04G0133100, ORGLA04G0133200, ORGLA04G0133400, ORGLA04G0134100, ORGLA04G0134400,
ORGLA04G0134700, ORGLA04G0134800, ORGLA04G0135200, ORGLA04G0135300, ORGLA04G0135400, ORGLA04G0136200, ORGLA04G0136300, ORGLA04G0136900, ORGLA04G0137000, ORGLA04G0137200, ORGLA04G0137300, ORGLA04G0137600, ORGLA04G0137700, ORGLA04G0138000, ORGLA04G0138100, ORGLA04G0138800, ORGLA04G0139000, ORGLA04G0139300, ORGLA04G0139500, ORGLA04G0139800, ORGLA04G0139900, ORGLA04G0140200, ORGLA04G0140400, ORGLA04G0140700, ORGLA04G0140800,
ORGLA04G0140900, ORGLA04G0141800, ORGLA04G0141900, ORGLA04G0142000, ORGLA04G0143100, ORGLA04G0143400, ORGLA04G0143600, ORGLA04G0143700, ORGLA04G0144300, ORGLA04G0145000, ORGLA04G0145300, ORGLA04G0145600, ORGLA04G0145700, ORGLA04G0145800, ORGLA04G0146500, ORGLA04G0146600, ORGLA04G0146700, ORGLA04G0146800, ORGLA04G0147100, ORGLA04G0147200, ORGLA04G0147400, ORGLA04G0147600, ORGLA04G0147700, ORGLA04G0147900, ORGLA04G0148200,
ORGLA04G0148700, ORGLA04G0149100, ORGLA04G0149200, ORGLA04G0149300, ORGLA04G0149400, ORGLA04G0149500, ORGLA04G0150000, ORGLA04G0150100, ORGLA04G0150400, ORGLA04G0150500, ORGLA04G0150700, ORGLA04G0150900, ORGLA04G0151100, ORGLA04G0151200, ORGLA04G0152200, ORGLA04G0152300, ORGLA04G0152500, ORGLA04G0152700, ORGLA04G0152900, ORGLA04G0153000, ORGLA04G0153200, ORGLA04G0153400, ORGLA04G0153500, ORGLA04G0153600, ORGLA04G0153900,
ORGLA04G0154100, ORGLA04G0154200, ORGLA04G0154300, ORGLA04G0154600, ORGLA04G0154800, ORGLA04G0155100, ORGLA04G0155300, ORGLA04G0155700, ORGLA04G0156000, ORGLA04G0156900, ORGLA04G0157300, ORGLA04G0157400, ORGLA04G0157900, ORGLA04G0158400, ORGLA04G0158800, ORGLA04G0158900, ORGLA04G0159200, ORGLA04G0159300, ORGLA04G0159400, ORGLA04G0159600, ORGLA04G0159700, ORGLA04G0160500, ORGLA04G0160600, ORGLA04G0160800, ORGLA04G0161000,
ORGLA04G0161100, ORGLA04G0161300, ORGLA04G0161600, ORGLA04G0162400, ORGLA04G0162500, ORGLA04G0163000, ORGLA04G0163300, ORGLA04G0163400, ORGLA04G0164500, ORGLA04G0164600, ORGLA04G0164700, ORGLA04G0164800, ORGLA04G0165000, ORGLA04G0165500, ORGLA04G0165600, ORGLA04G0165700, ORGLA04G0165800, ORGLA04G0165900, ORGLA04G0166000, ORGLA04G0166200, ORGLA04G0166400, ORGLA04G0166800, ORGLA04G0166900, ORGLA04G0167100, ORGLA04G0167300,
ORGLA04G0168100, ORGLA04G0169100, ORGLA04G0169900, ORGLA04G0170800, ORGLA04G0171100, ORGLA04G0171400, ORGLA04G0171800, ORGLA04G0172000, ORGLA04G0172100, ORGLA04G0172400, ORGLA04G0172500, ORGLA04G0172800, ORGLA04G0173000, ORGLA04G0173400, ORGLA04G0173800, ORGLA04G0174100, ORGLA04G0174300, ORGLA04G0174400, ORGLA04G0174600, ORGLA04G0174800, ORGLA04G0174900, ORGLA04G0175100, ORGLA04G0175600, ORGLA04G0175800, ORGLA04G0175900,
ORGLA04G0176000, ORGLA04G0176200, ORGLA04G0176300, ORGLA04G0176800, ORGLA04G0176900, ORGLA04G0177100, ORGLA04G0177500, ORGLA04G0177700, ORGLA04G0178200, ORGLA04G0178300, ORGLA04G0178400, ORGLA04G0179000, ORGLA04G0179200, ORGLA04G0179300, ORGLA04G0180000, ORGLA04G0180200, ORGLA04G0180300, ORGLA04G0180600, ORGLA04G0180900, ORGLA04G0181400, ORGLA04G0181700, ORGLA04G0182200, ORGLA04G0182600, ORGLA04G0182800, ORGLA04G0182900,
ORGLA04G0183500, ORGLA04G0184300, ORGLA04G0184500, ORGLA04G0184600, ORGLA04G0185300, ORGLA04G0185900, ORGLA04G0186200, ORGLA04G0186400, ORGLA04G0186500, ORGLA04G0186700, ORGLA04G0187100, ORGLA04G0187200, ORGLA04G0187500, ORGLA04G0187800, ORGLA04G0188000, ORGLA04G0188200, ORGLA04G0188500, ORGLA04G0189700, ORGLA04G0189800, ORGLA04G0190100, ORGLA04G0190300, ORGLA04G0190500, ORGLA04G0190800, ORGLA04G0190900, ORGLA04G0191100,
ORGLA04G0191300, ORGLA04G0192700, ORGLA04G0192800, ORGLA04G0193300, ORGLA04G0193800, ORGLA04G0194100, ORGLA04G0194300, ORGLA04G0194400, ORGLA04G0194800, ORGLA04G0195100, ORGLA04G0196000, ORGLA04G0196100, ORGLA04G0196200, ORGLA04G0196500, ORGLA04G0196800, ORGLA04G0196900, ORGLA04G0197200, ORGLA04G0197500, ORGLA04G0197600, ORGLA04G0198400, ORGLA04G0199300, ORGLA04G0199500, ORGLA04G0199600, ORGLA04G0200200, ORGLA04G0200800,
ORGLA04G0201000, ORGLA04G0201200, ORGLA04G0201300, ORGLA04G0201900, ORGLA04G0202200, ORGLA04G0202400, ORGLA04G0202900, ORGLA04G0203100, ORGLA04G0203600, ORGLA04G0203700, ORGLA04G0204600, ORGLA04G0205100, ORGLA04G0205400, ORGLA04G0205900, ORGLA04G0206000, ORGLA04G0206300, ORGLA04G0206500, ORGLA04G0206600, ORGLA04G0206900, ORGLA04G0207100, ORGLA04G0207300, ORGLA04G0207700, ORGLA04G0207800, ORGLA04G0208200, ORGLA04G0208700,
ORGLA04G0209500, ORGLA04G0209900, ORGLA04G0210000, ORGLA04G0210100, ORGLA04G0210200, ORGLA04G0211400, ORGLA04G0211500, ORGLA04G0211600, ORGLA04G0211700, ORGLA04G0212000, ORGLA04G0212100, ORGLA04G0212300, ORGLA04G0212400, ORGLA04G0212500, ORGLA04G0212800, ORGLA04G0212900, ORGLA04G0213100, ORGLA04G0213700, ORGLA04G0214600, ORGLA04G0215200, ORGLA04G0215800, ORGLA04G0215900, ORGLA04G0216300, ORGLA04G0216400, ORGLA04G0216600,
ORGLA04G0216700, ORGLA04G0216900, ORGLA04G0217500, ORGLA04G0218000, ORGLA04G0218300, ORGLA04G0218400, ORGLA04G0218700, ORGLA04G0218800, ORGLA04G0218900, ORGLA04G0219000, ORGLA04G0219100, ORGLA04G0219400, ORGLA04G0219700, ORGLA04G0219800, ORGLA04G0219900, ORGLA04G0220000, ORGLA04G0220300, ORGLA04G0220600, ORGLA04G0221000, ORGLA04G0221100, ORGLA04G0221900, ORGLA04G0222200, ORGLA04G0222400, ORGLA04G0222500, ORGLA04G0223300,
ORGLA04G0223500, ORGLA04G0223700, ORGLA04G0223800, ORGLA04G0223900, ORGLA04G0224700, ORGLA04G0225100, ORGLA04G0225500, ORGLA04G0225600, ORGLA04G0225700, ORGLA04G0226100, ORGLA04G0226500, ORGLA04G0226900, ORGLA04G0228000, ORGLA04G0228700, ORGLA04G0229000, ORGLA04G0229400, ORGLA04G0229500, ORGLA04G0229600, ORGLA04G0229700, ORGLA04G0229800, ORGLA04G0230000, ORGLA04G0230200, ORGLA04G0230300, ORGLA04G0230600, ORGLA04G0231100,
ORGLA04G0231300, ORGLA04G0231700, ORGLA04G0231800, ORGLA04G0232300, ORGLA04G0232500, ORGLA04G0232600, ORGLA04G0232800, ORGLA04G0233300, ORGLA04G0234100, ORGLA04G0234200, ORGLA04G0234400, ORGLA04G0234600, ORGLA04G0234700, ORGLA04G0235000, ORGLA04G0235100, ORGLA04G0235200, ORGLA04G0235300, ORGLA04G0236200, ORGLA04G0236600, ORGLA04G0236800, ORGLA04G0237200, ORGLA04G0237600, ORGLA04G0237800, ORGLA04G0238100, ORGLA04G0238300,
ORGLA04G0238500, ORGLA04G0238700, ORGLA04G0238800, ORGLA04G0238900, ORGLA04G0239000, ORGLA04G0239100, ORGLA04G0239300, ORGLA04G0239400, ORGLA04G0239800, ORGLA04G0240000, ORGLA04G0240200, ORGLA04G0240500, ORGLA04G0240700, ORGLA04G0240900, ORGLA04G0241000, ORGLA04G0241300, ORGLA04G0241800, ORGLA04G0242400, ORGLA04G0242500, ORGLA04G0242600, ORGLA04G0243000, ORGLA04G0243400, ORGLA04G0243500, ORGLA04G0243800, ORGLA04G0243900,
ORGLA04G0244300, ORGLA04G0244500, ORGLA04G0244900, ORGLA04G0245000, ORGLA04G0245100, ORGLA04G0245200, ORGLA04G0245300, ORGLA04G0245600, ORGLA04G0245700, ORGLA04G0246100, ORGLA04G0246200, ORGLA04G0246300, ORGLA04G0246400, ORGLA04G0246600, ORGLA04G0246700, ORGLA04G0246900, ORGLA04G0247100, ORGLA04G0247200, ORGLA04G0247300, ORGLA04G0247500, ORGLA04G0247600, ORGLA04G0247800, ORGLA04G0248300, ORGLA04G0249100, ORGLA04G0249300,
ORGLA04G0249700, ORGLA04G0249900, ORGLA04G0250700, ORGLA04G0251200, ORGLA04G0251300, ORGLA04G0251500, ORGLA04G0252000, ORGLA04G0252200, ORGLA04G0252300, ORGLA04G0252400, ORGLA04G0252500, ORGLA04G0252600, ORGLA04G0252900, ORGLA04G0253000, ORGLA04G0253700, ORGLA04G0253800, ORGLA04G0253900, ORGLA04G0254000, ORGLA04G0254200, ORGLA04G0254400, ORGLA04G0254600, ORGLA04G0254800, ORGLA04G0254900, ORGLA04G0255600, ORGLA04G0255700,
ORGLA04G0255800, ORGLA04G0255900, ORGLA04G0256000, ORGLA04G0256100, ORGLA04G0256300, ORGLA04G0256700, ORGLA04G0257000, ORGLA04G0257400, ORGLA04G0257600, ORGLA04G0257700, ORGLA04G0258000, ORGLA04G0258300, ORGLA04G0258600, ORGLA04G0259200, ORGLA04G0259500, ORGLA04G0259600, ORGLA04G0259900, ORGLA04G0260200, ORGLA04G0260300, ORGLA04G0260800, ORGLA04G0261200, ORGLA04G0261300, ORGLA04G0261500, ORGLA04G0261600, ORGLA04G0261800,
ORGLA04G0261900, ORGLA04G0262100, ORGLA04G0262200, ORGLA04G0262300, ORGLA04G0262400, ORGLA04G0262600, ORGLA04G0262800, ORGLA04G0262900, ORGLA04G0263100, ORGLA04G0263300, ORGLA04G0263500, ORGLA04G0263600, ORGLA04G0264000, ORGLA04G0264300, ORGLA04G0264800, ORGLA04G0265100, ORGLA04G0265200, ORGLA04G0265500, ORGLA04G0266200, ORGLA04G0266500, ORGLA04G0266600, ORGLA04G0266800, ORGLA04G0266900, ORGLA04G0267000, ORGLA04G0267200,
ORGLA04G0267600, ORGLA04G0268100, ORGLA04G0268200, ORGLA04G0268700, ORGLA04G0268900, ORGLA04G0269000, ORGLA04G0269100, ORGLA04G0269200, ORGLA04G0269300, ORGLA04G0270000, ORGLA04G0270200, ORGLA04G0270500, ORGLA04G0270800, ORGLA04G0271200, ORGLA04G0271300, ORGLA04G0271400, ORGLA04G0271500, ORGLA04G0272200, ORGLA04G0272800, ORGLA04G0273300, ORGLA04G0273700, ORGLA04G0273800, ORGLA04G0274500, ORGLA04G0275700, ORGLA04G0276400,
ORGLA04G0277000, ORGLA04G0277100, ORGLA04G0277900, ORGLA04G0278100, ORGLA04G0278200, ORGLA04G0278400, ORGLA04G0278500, ORGLA04G0278600, ORGLA04G0278700, ORGLA04G0278800, ORGLA04G0280800, ORGLA04G0280900, ORGLA04G0281300, ORGLA04G0281500, ORGLA04G0281800, ORGLA04G0282000, ORGLA05G0000400, ORGLA05G0001300, ORGLA05G0001500, ORGLA05G0001700, ORGLA05G0002500, ORGLA05G0002900, ORGLA05G0003100, ORGLA05G0003200, ORGLA05G0003500,
ORGLA05G0003700, ORGLA05G0004000, ORGLA05G0004400, ORGLA05G0004600, ORGLA05G0004700, ORGLA05G0005000, ORGLA05G0005500, ORGLA05G0005700, ORGLA05G0005800, ORGLA05G0006300, ORGLA05G0006600, ORGLA05G0006900, ORGLA05G0007000, ORGLA05G0007100, ORGLA05G0007300, ORGLA05G0007500, ORGLA05G0007600, ORGLA05G0008100, ORGLA05G0008200, ORGLA05G0008500, ORGLA05G0008600, ORGLA05G0008700, ORGLA05G0008900, ORGLA05G0009000, ORGLA05G0009100,
ORGLA05G0009300, ORGLA05G0009400, ORGLA05G0009900, ORGLA05G0010100, ORGLA05G0010200, ORGLA05G0010400, ORGLA05G0010500, ORGLA05G0010900, ORGLA05G0011000, ORGLA05G0011100, ORGLA05G0011400, ORGLA05G0011700, ORGLA05G0011900, ORGLA05G0012100, ORGLA05G0012200, ORGLA05G0012300, ORGLA05G0012400, ORGLA05G0012600, ORGLA05G0012800, ORGLA05G0012900, ORGLA05G0013000, ORGLA05G0013200, ORGLA05G0013300, ORGLA05G0013500, ORGLA05G0013600,
ORGLA05G0013700, ORGLA05G0014000, ORGLA05G0014600, ORGLA05G0014700, ORGLA05G0015100, ORGLA05G0015300, ORGLA05G0015600, ORGLA05G0015700, ORGLA05G0016400, ORGLA05G0016500, ORGLA05G0016600, ORGLA05G0016800, ORGLA05G0017700, ORGLA05G0017900, ORGLA05G0018600, ORGLA05G0018800, ORGLA05G0018900, ORGLA05G0019300, ORGLA05G0019400, ORGLA05G0019700, ORGLA05G0019800, ORGLA05G0020200, ORGLA05G0020300, ORGLA05G0021100, ORGLA05G0021200,
ORGLA05G0021300, ORGLA05G0021900, ORGLA05G0022200, ORGLA05G0022300, ORGLA05G0023100, ORGLA05G0023200, ORGLA05G0023400, ORGLA05G0023700, ORGLA05G0023800, ORGLA05G0023900, ORGLA05G0024200, ORGLA05G0024800, ORGLA05G0025100, ORGLA05G0025300, ORGLA05G0025600, ORGLA05G0025800, ORGLA05G0025900, ORGLA05G0026400, ORGLA05G0026500, ORGLA05G0026600, ORGLA05G0026800, ORGLA05G0026900, ORGLA05G0027400, ORGLA05G0027500, ORGLA05G0027800,
ORGLA05G0027900, ORGLA05G0028100, ORGLA05G0028400, ORGLA05G0028600, ORGLA05G0028700, ORGLA05G0028800, ORGLA05G0028900, ORGLA05G0029100, ORGLA05G0029200, ORGLA05G0029300, ORGLA05G0029500, ORGLA05G0029800, ORGLA05G0029900, ORGLA05G0030000, ORGLA05G0030300, ORGLA05G0030400, ORGLA05G0030500, ORGLA05G0030700, ORGLA05G0030800, ORGLA05G0030900, ORGLA05G0031200, ORGLA05G0031400, ORGLA05G0031600, ORGLA05G0031800, ORGLA05G0031900,
ORGLA05G0032000, ORGLA05G0032100, ORGLA05G0032300, ORGLA05G0032500, ORGLA05G0032700, ORGLA05G0032800, ORGLA05G0033000, ORGLA05G0033100, ORGLA05G0033200, ORGLA05G0033300, ORGLA05G0033700, ORGLA05G0033800, ORGLA05G0033900, ORGLA05G0034100, ORGLA05G0034300, ORGLA05G0034400, ORGLA05G0034600, ORGLA05G0034700, ORGLA05G0035300, ORGLA05G0035400, ORGLA05G0035500, ORGLA05G0035600, ORGLA05G0035700, ORGLA05G0036100, ORGLA05G0036400,
ORGLA05G0036500, ORGLA05G0036800, ORGLA05G0036900, ORGLA05G0037000, ORGLA05G0037100, ORGLA05G0037200, ORGLA05G0037700, ORGLA05G0037800, ORGLA05G0037900, ORGLA05G0038100, ORGLA05G0038200, ORGLA05G0038400, ORGLA05G0038800, ORGLA05G0039000, ORGLA05G0039200, ORGLA05G0039500, ORGLA05G0039700, ORGLA05G0039800, ORGLA05G0039900, ORGLA05G0040000, ORGLA05G0040500, ORGLA05G0040800, ORGLA05G0041300, ORGLA05G0041500, ORGLA05G0041700,
ORGLA05G0042300, ORGLA05G0043300, ORGLA05G0043500, ORGLA05G0044100, ORGLA05G0044400, ORGLA05G0045100, ORGLA05G0045200, ORGLA05G0045300, ORGLA05G0045500, ORGLA05G0045600, ORGLA05G0045700, ORGLA05G0046000, ORGLA05G0046100, ORGLA05G0046300, ORGLA05G0046600, ORGLA05G0047000, ORGLA05G0047200, ORGLA05G0047400, ORGLA05G0047700, ORGLA05G0047800, ORGLA05G0047900, ORGLA05G0048000, ORGLA05G0048100, ORGLA05G0048200, ORGLA05G0048400,
ORGLA05G0048500, ORGLA05G0048600, ORGLA05G0048700, ORGLA05G0049000, ORGLA05G0049100, ORGLA05G0049200, ORGLA05G0049300, ORGLA05G0049600, ORGLA05G0049700, ORGLA05G0049800, ORGLA05G0049900, ORGLA05G0050100, ORGLA05G0050300, ORGLA05G0050500, ORGLA05G0050600, ORGLA05G0051300, ORGLA05G0051900, ORGLA05G0052000, ORGLA05G0052100, ORGLA05G0052200, ORGLA05G0052600, ORGLA05G0053000, ORGLA05G0053100, ORGLA05G0053200, ORGLA05G0054000,
ORGLA05G0054300, ORGLA05G0054800, ORGLA05G0055100, ORGLA05G0055200, ORGLA05G0055600, ORGLA05G0056000, ORGLA05G0056100, ORGLA05G0056300, ORGLA05G0056400, ORGLA05G0056500, ORGLA05G0057200, ORGLA05G0057500, ORGLA05G0057600, ORGLA05G0057800, ORGLA05G0057900, ORGLA05G0058000, ORGLA05G0058200, ORGLA05G0058800, ORGLA05G0059000, ORGLA05G0059200, ORGLA05G0059400, ORGLA05G0059900, ORGLA05G0060000, ORGLA05G0060100, ORGLA05G0060300,
ORGLA05G0060400, ORGLA05G0060500, ORGLA05G0060600, ORGLA05G0060700, ORGLA05G0061100, ORGLA05G0061500, ORGLA05G0061600, ORGLA05G0062700, ORGLA05G0063000, ORGLA05G0063500, ORGLA05G0064000, ORGLA05G0064300, ORGLA05G0064500, ORGLA05G0064700, ORGLA05G0064900, ORGLA05G0065600, ORGLA05G0065700, ORGLA05G0066200, ORGLA05G0066800, ORGLA05G0067400, ORGLA05G0067700, ORGLA05G0067800, ORGLA05G0068500, ORGLA05G0068700, ORGLA05G0068800,
ORGLA05G0069300, ORGLA05G0069700, ORGLA05G0069800, ORGLA05G0070200, ORGLA05G0071000, ORGLA05G0071100, ORGLA05G0071600, ORGLA05G0071900, ORGLA05G0072000, ORGLA05G0072200, ORGLA05G0072700, ORGLA05G0073200, ORGLA05G0073300, ORGLA05G0073500, ORGLA05G0073600, ORGLA05G0073700, ORGLA05G0073800, ORGLA05G0073900, ORGLA05G0074400, ORGLA05G0075100, ORGLA05G0075400, ORGLA05G0075800, ORGLA05G0076100, ORGLA05G0077000, ORGLA05G0077100,
ORGLA05G0077600, ORGLA05G0077700, ORGLA05G0078300, ORGLA05G0078400, ORGLA05G0078700, ORGLA05G0079000, ORGLA05G0080900, ORGLA05G0081400, ORGLA05G0081600, ORGLA05G0081700, ORGLA05G0081900, ORGLA05G0082100, ORGLA05G0082200, ORGLA05G0082400, ORGLA05G0082600, ORGLA05G0083400, ORGLA05G0083900, ORGLA05G0084100, ORGLA05G0085400, ORGLA05G0085500, ORGLA05G0085600, ORGLA05G0085700, ORGLA05G0086400, ORGLA05G0087100, ORGLA05G0088400,
ORGLA05G0088500, ORGLA05G0089100, ORGLA05G0089800, ORGLA05G0090200, ORGLA05G0090600, ORGLA05G0090700, ORGLA05G0091000, ORGLA05G0091100, ORGLA05G0091400, ORGLA05G0092100, ORGLA05G0092700, ORGLA05G0092800, ORGLA05G0092900, ORGLA05G0093300, ORGLA05G0093400, ORGLA05G0093600, ORGLA05G0094200, ORGLA05G0094400, ORGLA05G0094700, ORGLA05G0095900, ORGLA05G0096200, ORGLA05G0096400, ORGLA05G0096600, ORGLA05G0096900, ORGLA05G0097200
